One subsystem of AGORA2 Lactobacillus salivarius HO66 ATCC 11741, a genome-scale metabolic model of Lactobacillus salivarius HO66 ATCC 11741, version 2.01: 11 reactions and 11 genes.
Reactions are grouped by the subsystem they have in other AGORA2 strains.

1. adenylsuccinate lyase, EC 4.3.2.2
   N6-(1,2-Dicarboxyethyl)-AMP <-> AMP + Fumarate  (cytoplasm)
   Genes: 525364.3.peg.560

2. adenylosuccinate lyase, EC 4.3.2.2
   (S)-2-[5-Amino-1-(5-phospho-D-ribosyl)imidazole-4-carboxamido]succinate <-> 5-Amino-1-(5-Phospho-D-ribosyl)imidazole-4-carboxamide + Fumarate  (cytoplasm)
   Genes: 525364.3.peg.560

3. Phosphoribosylaminoimidazolecarboxamide Formyltransferase, EC 2.1.2.3
   10-Formyltetrahydrofolate + 5-Amino-1-(5-Phospho-D-ribosyl)imidazole-4-carboxamide <-> 5-Formamido-1-(5-phospho-D-ribosyl)imidazole-4-carboxamide + 5,6,7,8-Tetrahydrofolate  (cytoplasm)
   Genes: 525364.3.710_12.peg

4. IMP Cyclohydrolase, EC 2.1.2.3, 3.5.4.10
   H2O + IMP <-> 5-Formamido-1-(5-phospho-D-ribosyl)imidazole-4-carboxamide  (cytoplasm)
   Genes: 525364.3.710_12.peg

5. Glutamine Phosphoribosyldiphosphate Amidotransferase, EC 2.4.2.14
   L-glutamine + H2O + 5-Phospho-alpha-D-ribose 1-diphosphate -> L-glutamate + Diphosphate + 5-Phospho-beta-D-ribosylamine  (cytoplasm)
   Genes: 525364.3.707.peg

6. phosphoribosylglycinamide synthetase, EC 6.3.4.13
   ATP + Glycine + 5-Phospho-beta-D-ribosylamine -> ADP + N1-(5-Phospho-D-ribosyl)glycinamide + H+ + phosphate  (cytoplasm)
   Genes: 525364.3.711.peg

7. phosphoribosylglycinamide formyltransferase, irreversible, EC 2.1.2.2
   10-Formyltetrahydrofolate + N1-(5-Phospho-D-ribosyl)glycinamide -> N2-Formyl-N1-(5-phospho-D-ribosyl)glycinamide + H+ + 5,6,7,8-Tetrahydrofolate  (cytoplasm)
   Genes: 525364.3.709_3.peg

8. Phosphoribosylformylglycinamidine Synthase, EC 6.3.5.3
   ATP + N2-Formyl-N1-(5-phospho-D-ribosyl)glycinamide + L-glutamine + H2O -> ADP + 2-(Formamido)-N1-(5-phospho-D-ribosyl)acetamidine + L-glutamate + H+ + phosphate  (cytoplasm)
   Genes: 525364.3.704_7.peg or 525364.3.705_6.peg or 525364.3.706_5.peg

9. phosphoribosylaminoimidazole synthase, EC 6.3.3.1
   ATP + 2-(Formamido)-N1-(5-phospho-D-ribosyl)acetamidine -> ADP + 5-amino-1-(5-phospho-D-ribosyl)imidazole + 2 H+ + phosphate  (cytoplasm)
   Genes: 525364.3.708_8.peg

10. Phosphoribosylaminoimidazole carboxylase, EC 4.1.1.21
   5-amino-1-(5-phospho-D-ribosyl)imidazole + ATP + Bicarbonate -> 5-amino-1-(5-phospho-D-ribosyl)imidazole-4-carboxylate + ADP + H+ + phosphate  (cytoplasm)
   Genes: 525364.3.559_15.peg

11. phosphoribosylaminoimidazolesuccinocarboxamide synthase, EC 6.3.2.6
   5-amino-1-(5-phospho-D-ribosyl)imidazole-4-carboxylate + L-aspartate + ATP -> (S)-2-[5-Amino-1-(5-phospho-D-ribosyl)imidazole-4-carboxamido]succinate + ADP + H+ + phosphate  (cytoplasm)
   Genes: 525364.3.703_10.peg

Genes: 525364.3.peg.560, 525364.3.710_12.peg, 525364.3.559_15.peg, 525364.3.709_3.peg, 525364.3.707.peg, 525364.3.711.peg, 525364.3.708_8.peg, 525364.3.703_10.peg, 525364.3.704_7.peg, 525364.3.705_6.peg, 525364.3.706_5.peg

Subsystem: Purine synthesis